Pathway: Alanine, aspartate and glutamate metabolism - Marinomonas mediterranea
KEGG pathway mme00250
Organism: Marinomonas mediterranea (Prokaryotes > Bacteria > other Gammaproteobacteria > Marinomonas)
The steps and any description are KEGG's general ones. This genome's genes are matched to them by orthology.
Only part of this genome's gene assignments is listed here.
Class: Metabolism > Amino acid metabolism

## GABA (gamma-Aminobutyrate) shunt (module M00027, partly present)
(1) L-Glutamate => 4-Aminobutanoate. Reaction R00261.
(2) 4-Aminobutanoate <=> Succinate semialdehyde. 4-Aminobutanoate + 2-Oxoglutarate <=> Succinate semialdehyde + L-Glutamate (R01648, EC 2.6.1.19). Catalysed by 4-aminobutyrate aminotransferase / (S)-3-amino-2-methylpropionate transaminase / 5-aminovalerate transaminase: Marme_0046.
(3) Succinate semialdehyde => Succinate. Succinate semialdehyde + NAD+ + H2O <=> Succinate + NADH + H+ (R00713, EC 1.2.1.16). Catalysed by succinate-semialdehyde dehydrogenase / glutarate-semialdehyde dehydrogenase: Marme_0047. Alternatively: Succinate semialdehyde + NADP+ + H2O <=> Succinate + NADPH + H+ (R00714, EC 1.2.1.16, 1.2.1.79). Catalysed by succinate-semialdehyde dehydrogenase / glutarate-semialdehyde dehydrogenase: Marme_0047.

## Further reactions
- L-Glutamate <=> Ammonia + 2-Oxoglutarate. L-Glutamate + NAD+ + H2O <=> 2-Oxoglutarate + Ammonia + NADH + H+ (R00243, EC 1.4.1.2). Catalysed by glutamate dehydrogenase: Marme_3385.
- L-Glutamate <=> Ammonia + 2-Oxoglutarate. L-Glutamate + NADP+ + H2O <=> 2-Oxoglutarate + Ammonia + NADPH + H+ (R00248, EC 1.4.1.13). Catalysed by glutamate synthase (NADPH) large chain: Marme_0419; glutamate synthase (NADPH) small chain: Marme_0420.
- L-Glutamine + 2-Oxoglutarate => L-Glutamate. 2 L-Glutamate + NADP+ <=> L-Glutamine + 2-Oxoglutarate + NADPH + H+ (R00114, EC 1.4.1.13). Catalysed by glutamate synthase (NADPH) large chain: Marme_0419; glutamate synthase (NADPH) small chain: Marme_0420.
- L-Glutamate => L-Glutamine. ATP + L-Glutamate + Ammonia <=> ADP + Orthophosphate + L-Glutamine (R00253, EC 6.3.1.2). Catalysed by glutamine synthetase: Marme_2449, Marme_3526, Marme_3785, Marme_3800.
- L-Glutamine => Ammonia + L-Glutamate. L-Glutamine + H2O <=> L-Glutamate + Ammonia (R00256, EC 3.5.1.2, 6.3.5.5). Catalysed by glutaminase: Marme_3559; carbamoyl-phosphate synthase large subunit: Marme_3642; carbamoyl-phosphate synthase small subunit: Marme_3643.
- L-Glutamine => Carbamoyl phosphate. 2 ATP + L-Glutamine + HCO3- + H2O <=> 2 ADP + Orthophosphate + L-Glutamate + Carbamoyl phosphate (R00575, EC 6.3.5.5). Catalysed by carbamoyl-phosphate synthase large subunit: Marme_3642; carbamoyl-phosphate synthase small subunit: Marme_3643.
- L-Glutamine => D-Glucosamine 6-phosphate. L-Glutamine + D-Fructose 6-phosphate <=> L-Glutamate + D-Glucosamine 6-phosphate (R00768, EC 2.6.1.16). Catalysed by glutamine---fructose-6-phosphate transaminase (isomerizing): Marme_0610.
- (S)-1-Pyrroline-5-carboxylate <=> L-Glutamate. (S)-1-Pyrroline-5-carboxylate + NAD+ + 2 H2O <=> L-Glutamate + NADH + H+ (R00707, EC 1.2.1.88). Catalysed by RHH-type transcriptional regulator, proline utilization regulon repressor / proline dehydrogenase / delta 1-pyrroline-5-carboxylate dehydrogenase: Marme_4168.
- (S)-1-Pyrroline-5-carboxylate <=> L-Glutamate. (S)-1-Pyrroline-5-carboxylate + NADP+ + 2 H2O <=> L-Glutamate + NADPH + H+ (R00708, EC 1.2.1.88). Catalysed by RHH-type transcriptional regulator, proline utilization regulon repressor / proline dehydrogenase / delta 1-pyrroline-5-carboxylate dehydrogenase: Marme_4168.
- L-Alanine <=> Pyruvate. L-Alanine + 2-Oxoglutarate <=> Pyruvate + L-Glutamate (R00258, EC 2.6.1.2). Catalysed by alanine-synthesizing transaminase: Marme_2297.
- L-Alanine => Pyruvate. L-Alanine + Glyoxylate <=> Pyruvate + Glycine (R00369, EC 2.6.1.44). Catalysed by alanine-glyoxylate transaminase / serine-glyoxylate transaminase / serine-pyruvate transaminase: Marme_2480.
- L-Aspartate <=> Oxaloacetate. L-Aspartate + 2-Oxoglutarate <=> Oxaloacetate + L-Glutamate (R00355, EC 2.6.1.1). Catalysed by aspartate aminotransferase: Marme_4181.
- L-Aspartate => Oxaloacetate. L-Aspartate + H2O + Oxygen <=> Oxaloacetate + Ammonia + Hydrogen peroxide (R00357, EC 1.4.3.16). Catalysed by L-aspartate oxidase: Marme_0870.
- L-Aspartate => N6-(1,2-Dicarboxyethyl)-AMP. GTP + IMP + L-Aspartate <=> GDP + Orthophosphate + N6-(1,2-Dicarboxyethyl)-AMP (R01135, EC 6.3.4.4). Catalysed by adenylosuccinate synthase: Marme_2542.
- L-Aspartate => N-Carbamoyl-L-aspartate. Carbamoyl phosphate + L-Aspartate <=> Orthophosphate + N-Carbamoyl-L-aspartate (R01397, EC 2.1.3.2). Catalysed by aspartate carbamoyltransferase catalytic subunit: Marme_0881, Marme_3703.
- L-Aspartate => N-(L-Arginino)succinate. ATP + L-Citrulline + L-Aspartate <=> AMP + Diphosphate + N-(L-Arginino)succinate (R01954, EC 6.3.4.5). Catalysed by argininosuccinate synthase: Marme_2931.
- N-(L-Arginino)succinate => Fumarate. N-(L-Arginino)succinate <=> Fumarate + L-Arginine (R01086, EC 4.3.2.1). Catalysed by argininosuccinate lyase: Marme_2953.
